# External stimuli response > drought > stomatal closure signalling > calcium sensor (CAS)

Organism: Arabidopsis thaliana
Source: MapMan bin assignment (PLAZA 5.0)

Genes assigned to this bin (1):
- CaS (calcium sensing receptor)

Identifier: 26.5.1.2
Parent bin: External stimuli response > drought > stomatal closure signalling
